Organism: Rhodococcus pyridinivorans. Proteins placed by automatic annotation (unreviewed entries).

Sub-pathway: (S)-ureidoglycolate from allantoate (aminidohydrolase route)
Step 1 of 1: allantoicase (EC 3.5.3.4). Genes: alc (INP59_06220, A0A7M2XQ42)
  allantoate + H2O = (S)-ureidoglycolate + urea [RHEA:11016]

Pathway: (S)-allantoin degradation (nitrogen metabolism) in Rhodococcus pyridinivorans.
